pelargonidin conjugates biosynthesis

Organism: Spirodela polyrhiza
Source: SpirodelaCyc enzyme list, placed on PMN pathways by enzyme name (computationally predicted pathway/genome database)

Identifier: PWY-5139
Pathway class: Anthocyanin Biosynthesis
Part of: superpathway of anthocyanin biosynthesis (from pelargonidin 3-O-glucoside)
Linked pathways: pelargonidin-3,5-di-O-β-D-glucoside -> salvianin biosynthesis
Expected taxonomic range: Magnoliopsida
Expected taxonomic range: Magnoliopsida
References: PMID 10066805, 10845463, 12481098, 11905966, 751641, 680134

Summary (from the reference record of this pathway):
General background: Anthocyanins are produced in two distinguished sets of reactions, the first one (early-stage) leading to the first stable anthocyanidin, i.e. anthocyanidin-3-O-glucosides (anthocyanin biosynthesis) and the second one (late-stage) comprising further modification of those compounds such as glycosylation, acylation and methylation (this pathway). These late-stage reactions are concerned with fine adjustment for a variety of floral color which is diverse and less understood than the steps involved in the early-stage reactions [PMID 10066805] [PMID 10845463]. The decoration of pelargonidin (this pathway) is typical for a variety of plants such as Perilla frutescens, Verbena hybrida, Silene dioica [PMID 10066805] and Dahlia variabilis [PMID 12481098]. Many of the above mentioned plants are characterized by anthocyanins that are intermediately 5-O-glucosylated. About the pathway: All the modifications of the anthocyanidin-3-O-glucosides contribute to the stability of the anthocyanins and/or the refinement of the colors which appear in flowers and fruits. The 5-O-glucosylation of anthocyanidin-3-O-glucosides, catalyzed by the anthocyanin 5-O-glucosyltransferase (5-GT) does not significantly change the color of anthocyanins but is important for further modification of anthocyanin molecules [PMID 11905966] [PMID 10066805]. It has been discussed that these modifications increase the stability and color variation towards purple hues by inter- and intramolecular stacking of the anthocyanins with polyphenols. A significant contribution to intensification of color and color shift towards blue is accomplished by aromatic acylation with hydroxycinnamic acids of the anthocyanin molecules due to a bathochromic shift. The enzyme catalyzing this step, anthocyanin 3-O-glucoside-6"-O-acyltransferase has been characterized in Perilla frutescens [PMID 10845463]. The exact metabolic succession of aromatic acylation (C-ring 3-position, A-ring 5-position) of the anthocyanin glucosides (mono-, diglucoside) is not known and may depend on the species involved (compare salvianin biosynthesis and gentiodelphin biosynthesis). The other type of acylation that commonly contributes to furnish anthocyanins and many other secondary metabolites, i.e. aliphatic acylation, such as malonylation is thought to enhance pigment solubility in water, protect the anthocyanins from enzymatic degradation and facilitates the uptake of anthocyanins into vacuoles. The malonylation of anthocyanins, for instance catalyzed by the anthocyanidin 3-O-glucoside-6"-O-malonyltransferase [PMID 12481098] generally occurs under strict regiocontrol during the late stage of their biosynthesis. Other modifications of the anthocyanins involve further glycosylations catalyzed by anthocyanidin 3-O-glucoside-6"-O-rhamnosyltransferase and anthocyanidin 3-O-rutinoside-5-O-glucosyltransferase [PMID 751641]. Rhamnosylation appears to be a frequent step altering the structure of compounds and the nucleoside has been shown to be produced in plants, e.g. in red campion [PMID 680134].

Reactions in order:
1. UDP-β-L-rhamnose + pelargonidin-3-O-β-D-glucoside => pelargonidin-3-O-rutinoside + UDP + H+ (EC 2.4.1.-; RXN-7830)
   no enzyme is linked to this step in the database
2. UDP-α-D-glucose + pelargonidin-3-O-rutinoside => pelargonidin-3-O-rutinoside-5-O-β-D-glucoside + UDP + H+ (EC 2.4.1.116; RXN-7832)
   no enzyme is linked to this step in the database
3. pelargonidin-3-O-β-D-glucoside + UDP-α-D-glucose => pelargonidin-3,5-di-O-β-D-glucoside + UDP (EC 2.4.1; RXN-7828)
   no enzyme is linked to this step in the database
4. pelargonidin-3-O-β-D-glucoside + malonyl-CoA => pelargonidin-3-O-(6-O-malonyl-β-D-glucoside) + coenzyme A (EC 2.3.1.171; RXN-7834)
   enzyme: pelargonidin 3-O-glucoside 6\"-O-malonyltransferase, encoded by SPIPO1G0023600, SPIPO1G0023400, SPIPO1G0023900, SPIPO1G0024100, SPIPO1G0023700
5. pelargonidin-3-O-β-D-glucoside + (E)-caffeoyl-CoA => pelargonidin 3-O-β-D-caffeoylglucoside + pelargonidin 3-O-β-D-caffeoylglucoside + coenzyme A (EC 2.3.1; RXN-7997)
   enzyme: pelargonidin 3-O-glucoside 6''-O-caffeoyltransferase, encoded by SPIPO19G0022200
6. (E)-4-coumaroyl-CoA + pelargonidin-3-O-β-D-glucoside => pelargonidin 3-O-β-D-p-coumaroylglucoside + coenzyme A (EC 2.3.1.-; RXN-7998)
   enzyme: pelargonidin 3-O-glucoside 6''-O-p-coumaroyltransferase, encoded by SPIPO19G0022200
   enzyme: anthocyanidin 3-O-glucoside 6''-O-acyltransferase, encoded by SPIPO10G0040800

Genes (7): SPIPO1G0023600, SPIPO1G0023400, SPIPO1G0023900, SPIPO1G0024100, SPIPO1G0023700, SPIPO19G0022200, SPIPO10G0040800
